ABC transporters in lipid homeostasis

Organism: Rattus norvegicus
Source: Reactome R-RNO-1369062; GO: lipid transport (GO:0006869)

Inferred computationally, by protein orthology, from the curated human pathway; names of forms and residue numbers follow that pathway's proteins.

PMID: 21352852, 22366764, 11229879, 11048892, 21039332

Parent pathway: ABC-family protein mediated transport

Steps, following the curated links (steps without a link are placed after those that make their inputs):

Step 1: ABCAs mediate lipid efflux
Reaction: ATP [cytosol] + CHOL [cytosol] + H2O [cytosol] => CHOL [extracellular region] + ADP [cytosol] + Pi [cytosol]
Catalyst: ABCA cholesterol transporters [plasma membrane], lipid carrier activity
Where:
  CHOL = cholesterol
  ABCA cholesterol transporters = any of ABCA2, ABCA6, ABCA9
PMID: 11478798, 12821155, 11178988, 11309290, 12150964, 11435397

Step 2: ABCAs mediate lipid influx
Reaction: CHOL [extracellular region] + ATP [cytosol] + H2O [cytosol] => CHOL [cytosol] + ADP [cytosol] + Pi [cytosol]
Catalyst: ABCA cholesterol transporters [plasma membrane], lipid carrier activity
PMID: 11478798, 12821155, 11178988, 11309290, 12150964, 11435397

Step 3: ABCG4 may mediate cholesterol efflux
Reaction: ATP [cytosol] + CHOL [cytosol] + H2O [cytosol] => CHOL [extracellular region] + ADP [cytosol] + Pi [cytosol]
Catalyst: ABCG4 dimer [plasma membrane], cholesterol transfer activity
Where:
  ABCG4 dimer = complex of 2 ABCG4
PMID: 11606068, 12183068

Step 4: ABCG1-mediated transport of intracellular cholesterol to the cell surface
Reaction: ATP [cytosol] + CHOL [transport vesicle membrane] + H2O [cytosol] => CHOL [plasma membrane] + ADP [cytosol] + Pi [cytosol]
Catalyst: ABCG1 dimer [plasma membrane], cholesterol transfer activity
Where:
  ABCG1 dimer = complex of 2 G3V642
PMID: 15994327
Leads on, in another pathway, to: Discoidal HDL binds membrane-associated free cholesterol (in HDL remodeling); Spherical HDL binds membrane-associated free cholesterol and phospholipids (in HDL remodeling)

Step 5: ABCA5 transports CHOL from lysosomal lumen to cytosol
Reaction: ATP [cytosol] + CHOL [lysosomal lumen] + H2O [cytosol] => CHOL [cytosol] + ADP [cytosol] + Pi [cytosol]
Catalyst: ABCA5 [lysosomal membrane], lipid carrier activity
PMID: 24831815, 12504089

Step 6: PEX-19 docks ABCD1/D2/D3 to peroximal membrane
Reaction: PEX3 [peroxisomal membrane] + PEX19:ABCD1/2/3 [cytosol] => PEX3 [peroxisomal membrane] + ABCD1-3 dimers [peroxisomal membrane] + PEX19 {S-farnesyl-L-cysteine at 296} [cytosol]
Where:
  PEX19:ABCD1/2/3 = complex of ABCD1/2/3 dimers, PEX19 {S-farnesyl-L-cysteine at 296}
  ABCD1/2/3 dimers = any of ABCD1:ABCD1, ABCD1:ABCD2, ABCD1:ABCD3, ABCD2:ABCD3
  ABCD1:ABCD1 = complex of 2 ABCD1
  ABCD1:ABCD2 = complex of ABCD2, ABCD1
  ABCD1:ABCD3 = complex of ABCD3, ABCD1
  ABCD2:ABCD3 = complex of ABCD3, ABCD2
  ABCD1-3 dimers = any of ABCD1 homodimer, ABCD1:ABCD2, ABCD1:ABCD3, ABCD2:ABCD3
  ABCD1 homodimer = complex of 2 ABCD1
PMID: 10551832, 15007061, 10777694, 10704444, 9345306
Followed by: step 7

Step 7: ABCD1-3 dimers transfer LCFAs from cytosol to peroxisomal matrix
Reaction: LCFA(-) [cytosol] + ATP [cytosol] + H2O [cytosol] => LCFA [peroxisomal matrix] + ADP [cytosol] + Pi [cytosol]
Catalyst: ABCD1-3 dimers [peroxisomal membrane], long-chain fatty acid transmembrane transporter activity (EC 7.6.2.4)
Where:
  LCFA(-) = long-chain fatty acid anion
  LCFA = long-chain fatty acid anion
PMID: 8411712, 15209530, 10777694, 12176987, 8507690, 11248239
Follows, from another pathway: FAR1 reduces PalmCoA to HXOL (in Wax biosynthesis); FAR2 reduces PalmCoA to HXOL (in Wax biosynthesis)
Leads on, in another pathway, to: 1-palmitoylglycerone phosphate + hexadecanol => O-hexadecylglycerone phosphate + palmitate (in Plasmalogen biosynthesis)

Step 8: ABCA7:Apo1A-mediated phospholipid efflux
Reaction: ABCA7-dependent phospholipids [cytosol] + ATP [cytosol] + H2O [cytosol] => ABCA7-dependent phospholipids [extracellular region] + ADP [cytosol] + Pi [cytosol]
Catalyst: ABCA7-1:ApoA1 complex [plasma membrane], phospholipid transfer activity (active unit: ABCA7)
Where:
  ABCA7-dependent phospholipids = any of SPHM, PC
  SPHM = sphingomyelin d18:1
  PC = 1,2-diacyl-sn-glycero-3-phosphocholine
  ABCA7-1:ApoA1 complex = complex of APOA1(25-267), ABCA7
PMID: 12917409, 12509503, 10873640, 14570867, 11095984, 14592415

Step 9: ABCG5:ABCG8-mediated export of cholesterol and phytosterols
Reaction: ATP [cytosol] + H2O [cytosol] + sterols [cytosol] => sterols [extracellular region] + ADP [cytosol] + Pi [cytosol]
Catalyst: ABCG5:ABCG8 [plasma membrane], ABC-type sterol transporter activity
Where:
  sterols = any of CHOL, phytosterols
  ABCG5:ABCG8 = complex of ABCG5, ABCG8
PMID: 16867993, 11099417, 14504269

Step 10: ABCA12 transports lipids from cytosol to extracellular region
Reaction: ATP [cytosol] + lipid [cytosol] + H2O [cytosol] => lipid [extracellular region] + ADP [cytosol] + Pi [cytosol]
Catalyst: ABCA12 [plasma membrane], lipid carrier activity
PMID: 16007253

Step 11: ABCA3 transports PC, PG from ER membrane to lamellar body
Reaction: ATP [cytosol] + PC, PG [endoplasmic reticulum membrane] + H2O [cytosol] => PC, PG [lamellar body] + ADP [cytosol] + Pi [cytosol]
Catalyst: ABCA3 [lamellar body membrane], lipid carrier activity
Where:
  PC, PG = any of PC, PG
  PG = 1,2-diacyl-sn-glycero-3-phospho-(1'-sn-glycerol)(1-)
PMID: 15044640, 8706931, 11718719

Participating genes (17): Abca12, Abca2, Abca3, Abca5, Abca6, Abca7, Abca9, Abcd1, Abcd2, Abcd3, Abcg4, Abcg5, Abcg8, Apoa1, G3V642, Pex19, Pex3